Organism: Zostera marina
Source: MapMan bin assignment (PLAZA 5.0)

Genes assigned to this bin (1):
- Zosma03g00530

MapMan bin: Amino acid metabolism > biosynthesis > glutamate family > glutamate-derived amino acids > ornithine > N2-acetylornithine aminotransferase
Identifier: 4.1.1.1.1.4
Parent bin: Amino acid metabolism > biosynthesis > glutamate family > glutamate-derived amino acids > ornithine
